Selenocysteinyl-tRNA(Sec) biosynthesis in Achromobacter dolens

Class: Aminoacyl-tRNA biosynthesis. Proteins placed by automatic annotation (unreviewed entries).

Sub-pathway: L-seryl-tRNA(Sec) from L-serine and tRNA(Sec)
Step 1 of 1: serine--tRNA ligase (EC 6.1.1.11). Genes: serS (LMG26841_03776, A0A6S7DBR9)
  tRNA(Ser) + L-serine + ATP = L-seryl-tRNA(Ser) + AMP + diphosphate + H(+) [RHEA:12292]
  tRNA(Sec) + L-serine + ATP = L-seryl-tRNA(Sec) + AMP + diphosphate + H(+) [RHEA:42580]

Sub-pathway: selenocysteinyl-tRNA(Sec) from L-seryl-tRNA(Sec) (bacterial route)
Step 1 of 1: L-seryl-tRNA(Sec) selenium transferase (EC 2.9.1.1). Genes: selA (LMG26841_02047, A0A6S7CMG4)
  L-seryl-tRNA(Sec) + selenophosphate + H(+) = L-selenocysteinyl-tRNA(Sec) + phosphate [RHEA:22728]
